Acetyl-CoA biosynthesis in Pyricularia grisea

Class: Metabolic intermediate biosynthesis. Proteins placed by automatic annotation (unreviewed entries).

Sub-pathway: acetyl-CoA from acetate
Step 1 of 2: acetate kinase (EC 2.7.2.1). Genes: PgNI_03159 (A0A6P8B9W0)
  acetate + ATP = acetyl phosphate + ADP [RHEA:11352]
